Organism: Pseudomonas baltica. Proteins placed by automatic annotation (unreviewed entries).

Member: D-alanine--D-alanine ligase (EC 6.3.2.4). Genes: ddl (H7993_08300, A0A7X1G4Q8)
  2 D-alanine + ATP = D-alanyl-D-alanine + ADP + phosphate + H(+) [RHEA:11224]
Member: UDP-N-acetylmuramate dehydrogenase (EC 1.3.1.98). Genes: murB (H7993_07565, A0A7X1KSZ3)
  UDP-N-acetyl-alpha-D-muramate + NADP(+) = UDP-N-acetyl-3-O-(1-carboxyvinyl)-alpha-D-glucosamine + NADPH + H(+) [RHEA:12248]
Member: glutamate racemase (EC 5.1.1.3). Genes: murI (H7993_16305, A0A7X1G7R5)
  L-glutamate = D-glutamate [RHEA:12813]
Member: UDP-N-acetylmuramoyl-L-alanine--D-glutamate ligase (EC 6.3.2.9). Genes: murD (H7993_08320, A0A7X1KT45)
  UDP-N-acetyl-alpha-D-muramoyl-L-alanine + D-glutamate + ATP = UDP-N-acetyl-alpha-D-muramoyl-L-alanyl-D-glutamate + ADP + phosphate + H(+) [RHEA:16429]
Member: UDP-N-acetylglucosamine 1-carboxyvinyltransferase (EC 2.5.1.7). Genes: murA (H7993_08505, A0A7X1G4P4)
  phosphoenolpyruvate + UDP-N-acetyl-alpha-D-glucosamine = UDP-N-acetyl-3-O-(1-carboxyvinyl)-alpha-D-glucosamine + phosphate [RHEA:18681]
Member: UDP-N-acetylmuramate--L-alanine ligase (EC 6.3.2.8). Genes: murC (H7993_08305, A0A7X1KT94)
  UDP-N-acetyl-alpha-D-muramate + L-alanine + ATP = UDP-N-acetyl-alpha-D-muramoyl-L-alanine + ADP + phosphate + H(+) [RHEA:23372]
Member: UDP-N-acetylmuramoyl-L-alanyl-D-glutamate--2,6-diaminopimelate ligase (EC 6.3.2.13). Genes: murE (H7993_08335, A0A7X1G630)
  UDP-N-acetyl-alpha-D-muramoyl-L-alanyl-D-glutamate + meso-2,6-diaminopimelate + ATP = UDP-N-acetyl-alpha-D-muramoyl-L-alanyl-gamma-D-glutamyl-meso-2,6-diaminopimelate + ADP + phosphate + H(+) [RHEA:23676]
Member: peptidoglycan glycosyltransferase (EC 2.4.99.28). Genes: H7993_15775 (A0A7X1G7J2), rodA (H7993_17405, A0A7X1G820), pbpC (H7993_18495, A0A7X1G8C5), mrcB (H7993_19410, A0A7X1GAH5), ftsW (H7993_08315, A0A7X1KTH0), mtgA (H7993_15360, A0A7X1KUR9)
  [GlcNAc-(1->4)-Mur2Ac(oyl-L-Ala-gamma-D-Glu-L-Lys-D-Ala-D-Ala)](n)-di-trans,octa-cis-undecaprenyl diphosphate + beta-D-GlcNAc-(1->4)-Mur2Ac(oyl-L-Ala-gamma-D-Glu-L-Lys-D-Ala-D-Ala)-di-trans,octa-cis-undecaprenyl diphosphate = [GlcNAc-(1->4)-Mur2Ac(oyl-L-Ala-gamma-D-Glu-L-Lys-D-Ala-D-Ala)](n+1)-di-trans,octa-cis-undecaprenyl diphosphate + di-trans,octa-cis-undecaprenyl diphosphate + H(+) [RHEA:23708]
Member: UDP-N-acetylmuramoyl-tripeptide--D-alanyl-D-alanine ligase (EC 6.3.2.10). Genes: murF (H7993_08330, A0A7X1G4N1)
  D-alanyl-D-alanine + UDP-N-acetyl-alpha-D-muramoyl-L-alanyl-gamma-D-glutamyl-meso-2,6-diaminopimelate + ATP = UDP-N-acetyl-alpha-D-muramoyl-L-alanyl-gamma-D-glutamyl-meso-2,6-diaminopimeloyl-D-alanyl-D-alanine + ADP + phosphate + H(+) [RHEA:28374]
Member: phospho-N-acetylmuramoyl-pentapeptide-transferase (EC 2.7.8.13). Genes: mraY (H7993_08325, A0A7X1KTB7)
  UDP-N-acetyl-alpha-D-muramoyl-L-alanyl-gamma-D-glutamyl-meso-2,6-diaminopimeloyl-D-alanyl-D-alanine + di-trans,octa-cis-undecaprenyl phosphate = di-trans,octa-cis-undecaprenyl diphospho-N-acetyl-alpha-D-muramoyl-L-alanyl-D-glutamyl-meso-2,6-diaminopimeloyl-D-alanyl-D-alanine + UMP [RHEA:28386]
Member: undecaprenyldiphospho-muramoylpentapeptide beta-N-acetylglucosaminyltransferase (EC 2.4.1.227). Genes: murG (H7993_08310, A0A7X1KT65)
  di-trans,octa-cis-undecaprenyl diphospho-N-acetyl-alpha-D-muramoyl-L-alanyl-D-glutamyl-meso-2,6-diaminopimeloyl-D-alanyl-D-alanine + UDP-N-acetyl-alpha-D-glucosamine = di-trans,octa-cis-undecaprenyl diphospho-[N-acetyl-alpha-D-glucosaminyl-(1->4)]-N-acetyl-alpha-D-muramoyl-L-alanyl-D-glutamyl-meso-2,6-diaminopimeloyl-D-alanyl-D-alanine + UDP + H(+) [RHEA:31227]
Other members. Genes: ftsI (H7993_08340, A0A7X1G4L9), H7993_11375 (A0A7X1G5V2), H7993_16750 (A0A7X1G7Q0), H7993_17420 (A0A7X1G7Y4), mrdA (H7993_00035, A0A7X1KRL9), murJ (H7993_17995, A0A7X1KUX3), mrdA (H7993_17400, A0A7X1KV60)

Pathway: peptidoglycan biosynthesis (cell wall biogenesis) in Pseudomonas baltica.
